A KEGG organism pathway
Organism: Exiguobacterium profundum (Prokaryotes > Bacteria > Bacilli > Exiguobacterium)
Projected from a reference pathway through KEGG orthologs, so not all of it need apply to this organism.

[Interactions and regulation (reference wiring, genes placed by orthology)]
* Orthophosphate is linked to OE059_05550 [phoR] (relation type not given).
* OE059_05550 [phoR] activates OE059_05545 [phoB1] by phosphorylation.
* OE059_05545 [phoB1] induces expression of OE059_14770 [ALP].
* OE059_11210 [cssS] activates OE059_11215 [cssR] by phosphorylation.
* OE059_11215 [cssR] induces expression of OE059_08210 [degP].
* OE059_03955 [degS] activates OE059_03960 [degU] by phosphorylation.
* Bacitracin/Ramoplanin A2/Vancomycin is linked to OE059_11915 [liaS] (relation type not given).
* OE059_11915 [liaS] activates OE059_11910 [liaR] by phosphorylation.
* OE059_11910 [liaR] induces expression of OE059_11930 [liaI], OE059_11925 [liaH], OE059_11915 [liaS] and OE059_11910 [liaR].
* Oxygen is linked to OE059_06670 [resE] (relation type not given).
* OE059_06670 [resE] activates OE059_06665 [resD] by phosphorylation.
* OE059_06665 [resD] induces expression of OE059_09600 [COX15].
* walK activates yycF by phosphorylation.
* OE059_04345 [rpoN] induces expression of OE059_10320 [pilA].
* The complex of OE059_08950 [cheA] + OE059_00955 [mcp] group (OE059_00955 [mcp], OE059_02370 [mcp], OE059_02510 [mcp], OE059_02530 [mcp], OE059_02915 [mcp], OE059_02920 [mcp], OE059_03640 [mcp], OE059_04085 [mcp], OE059_07960 [mcp], OE059_10160 [mcp]) + OE059_08945 [cheW] activates OE059_08995 [cheY] and OE059_06520 [cheV] by phosphorylation.
* OE059_08645 [cheR] activates OE059_00955 [mcp] group by methylation.
* OE059_02215 [arlS] activates OE059_02210 [arlR] by phosphorylation.
* OE059_02095 [spo0F] activates OE059_10235 [spo0B] by phosphorylation.
* OE059_10235 [spo0B] activates spo0A by phosphorylation.
* OE059_04000 [flgM] inhibits OE059_08930 [fliA].

[Genes]
* OE059_05550: ATP-binding protein [K07636; EC 2.7.13.3]
* OE059_05545: response regulator transcription factor [K07658]
* OE059_14770: alkaline phosphatase [K01077; EC 3.1.3.1]
* OE059_06045: PstS family phosphate ABC transporter substrate-binding protein [K02040]
* OE059_11210: HAMP domain-containing histidine kinase [K07650; EC 2.7.13.3]
* OE059_11215: response regulator transcription factor [K07770]
* OE059_08210: trypsin-like peptidase domain-containing protein [K04771; EC 3.4.21.107]
* OE059_04090: flagellin [K02406]
* OE059_04155: flagellin [K02406]
* OE059_08930: FliA/WhiG family RNA polymerase sigma factor [K02405]
* motA (OE059_13745): flagellar motor stator protein MotA [K02556]
* OE059_06670: ATP-binding protein [K07651; EC 2.7.13.3]
* OE059_06665: response regulator transcription factor [K07775]
* OE059_09600: heme A synthase [K02259; EC 1.17.99.9]
* walK (OE059_14910): cell wall metabolism sensor histidine kinase WalK [K07652; EC 2.7.13.3]
* yycF (OE059_14915): response regulator YycF [K07668]
* dnaA (OE059_00005): chromosomal replication initiator protein DnaA [K02313]
* mprF (OE059_14740): bifunctional lysylphosphatidylglycerol flippase/synthetase MprF [K14205; EC 2.3.2.3]
* OE059_06905: M15 family metallopeptidase [K07260; EC 3.4.17.14]
* OE059_14395: M15 family metallopeptidase [K07260; EC 3.4.17.14]
* OE059_12725: VanW family protein [K18346]
* OE059_02215: HAMP domain-containing histidine kinase [K18940; EC 2.7.13.3]
* OE059_02210: response regulator transcription factor [K18941]
* OE059_02095: response regulator [K02490]
* OE059_10235: Spo0B domain-containing protein [K06375; EC 2.7.-.-]
* spo0A (OE059_06300): sporulation transcription factor Spo0A [K07699]
* csrA (OE059_04030): carbon storage regulator CsrA [K03563]
* OE059_03955: histidine kinase [K07777; EC 2.7.13.3]
* OE059_03960: response regulator transcription factor [K07692]
* OE059_01810: fatty acid desaturase [K10255; EC 1.14.19.23, 1.14.19.45]
* OE059_11915: sensor histidine kinase [K11617; EC 2.7.13.3]
* OE059_11910: response regulator transcription factor [K11618]
* OE059_11930: hypothetical protein [K11619]
* OE059_11925: hypothetical protein [K11620]
* liaF (OE059_11920): cell wall-active antibiotics response protein LiaF [K11622]
* glnA (OE059_06785): type I glutamate--ammonia ligase [K01915; EC 6.3.1.2]
* OE059_07385: glutamine synthetase beta-grasp domain-containing protein [K01915; EC 6.3.1.2]
* OE059_04345: Fis family transcriptional regulator [K03092]
* OE059_10320: prepilin-type N-terminal cleavage/methylation domain-containing protein [K02650]
* OE059_08645: protein-glutamate O-methyltransferase CheR [K00575; EC 2.1.1.80]
* OE059_00955: methyl-accepting chemotaxis protein [K03406]
* OE059_02370: methyl-accepting chemotaxis protein [K03406]
* OE059_02510: methyl-accepting chemotaxis protein [K03406]
* OE059_02530: methyl-accepting chemotaxis protein [K03406]
* OE059_02915: methyl-accepting chemotaxis protein [K03406]
* OE059_02920: methyl-accepting chemotaxis protein [K03406]
* OE059_03640: methyl-accepting chemotaxis protein [K03406]
* OE059_04085: methyl-accepting chemotaxis protein [K03406]
* OE059_07960: methyl-accepting chemotaxis protein [K03406]
* OE059_10160: methyl-accepting chemotaxis protein [K03406]
* OE059_08945: chemotaxis protein CheW [K03408]
* OE059_08950: chemotaxis protein CheA [K03407; EC 2.7.13.3]
* OE059_08995: response regulator [K03413]
* OE059_06520: chemotaxis protein [K03415]
* glsA (OE059_12505): glutaminase A [K01425; EC 3.5.1.2]
* OE059_12035: histidine kinase [K07718; EC 2.7.13.3]
* OE059_09750: cytochrome ubiquinol oxidase subunit I [K00425; EC 7.1.1.7]
* OE059_09745: cytochrome d ubiquinol oxidase subunit II [K00426; EC 7.1.1.7]
* wecB (OE059_03400): UDP-N-acetylglucosamine 2-epimerase (non-hydrolyzing) [K01791; EC 5.1.3.14]
* OE059_03385: nucleotide sugar dehydrogenase [K02472; EC 1.1.1.336]
* OE059_04000: flagellar biosynthesis anti-sigma factor FlgM [K02398]

This pathway is Two-component system - Exiguobacterium profundum.
KEGG pathway epf02020
Class: Environmental Information Processing > Signal transduction

Two-component signal transduction systems enable bacteria to sense, respond, and adapt to changes in their environment or in their intracellular state. Each two-component system consists of a sensor protein-histidine kinase (HK) and a response regulator (RR). In the prototypical two-component pathway, the sensor HK phosphorylates its own conserved His residue in response to a signal(s) in the environment. Subsequently, the phosphoryl group of HK is transferred onto a specific Asp residue on the RR. The activated RR can then effect changes in cellular physiology, often by regulating gene expression. Two-component pathways thus often enable cells to sense and respond to stimuli by inducing changes in transcription.
